GDP-alpha-D-mannose biosynthesis in Exophiala oligosperma

Class: Nucleotide-sugar biosynthesis. Proteins placed by automatic annotation (unreviewed entries).

Sub-pathway: alpha-D-mannose 1-phosphate from D-fructose 6-phosphate
Step 1 of 2: mannose-6-phosphate isomerase (EC 5.3.1.8). Genes: PV06_08053 (A0A0D2D8J9)
  D-mannose 6-phosphate = D-fructose 6-phosphate [RHEA:12356]
Step 2 of 2: phosphomannomutase (EC 5.4.2.8). Genes: PV06_06223 (A0A0D2BYZ5)
  alpha-D-mannose 1-phosphate = D-mannose 6-phosphate [RHEA:11140]

Sub-pathway: GDP-alpha-D-mannose from alpha-D-mannose 1-phosphate (GTP route)
Step 1 of 1: mannose-1-phosphate guanylyltransferase (EC 2.7.7.13). Genes: PV06_07159 (A0A0D2DGU8)
  alpha-D-mannose 1-phosphate + GTP + H(+) = GDP-alpha-D-mannose + diphosphate [RHEA:15229]
